Multi-process regulation > phosphatidylinositol and inositol phosphate system > biosynthesis > inositol phosphate kinase activities > inositol trisphosphate kinase (ITPK4)
Brassica napus, MapMan bin assignment (PLAZA 5.0)

Identifier: 27.5.1.5.4
Parent bin: Multi-process regulation > phosphatidylinositol and inositol phosphate system > biosynthesis > inositol phosphate kinase activities

Genes assigned to this bin (2):
- A05p04130
- C04p04900
